Organism: Chenopodium quinoa
Source: MapMan bin assignment (MapMan store resource 546)

Genes assigned to this bin (3):
- aur62039360-ra
- aur62012111-ra
- aur62017320-ra

MapMan bin: Cell division > cell cycle organisation > metaphase to anaphase transition > Anaphase-Promoting Complex/Cyclosome (APC/C)-dependent ubiquitination > activator protein (CCS52)
Identifier: 13.2.4.1.3
Parent bin: Cell division > cell cycle organisation > metaphase to anaphase transition > Anaphase-Promoting Complex/Cyclosome (APC/C)-dependent ubiquitination
